# Ndor1
Organism: Mus musculus (translated from human by orthology)
Evidence: text mining, prediction, high-throughput screens or automatic expansion of pathway diagrams; not curated as such by hand
Identifier: A2AI05
Protein name: NADPH-dependent diflavin oxidoreductase 1

Text-mined or predicted regulation:
1. Transcription factors without a cited paper, each regulates transcription of Ndor1: Ctcf, Egr1, Esr1, Fos, Hnf4a, Tfap2c [PAZAR, DoRothEA confidence D]; E2f4 [ARACNe-GTEx, PAZAR, DoRothEA confidence D]; Gabpa [ENCODE-proximal]